Organism: Syncephalis pseudoplumigaleata. Proteins placed by automatic annotation (unreviewed entries).

Member: diacylglycerol O-acyltransferase (EC 2.3.1.20). Genes: SYNPS1DRAFT_19814 (A0A4P9YT96)
  an acyl-CoA + a 1,2-diacyl-sn-glycerol = a triacyl-sn-glycerol + CoA [RHEA:10868]

Pathway: triacylglycerol biosynthesis (glycerolipid metabolism) in Syncephalis pseudoplumigaleata.
